Organism: Triticum turgidum
Source: MapMan bin assignment (PLAZA 5.0)

Genes assigned to this bin (3):
- TRITD3Bv1G222230
- TRITD5Bv1G144960
- TRITD3Av1G233600

MapMan bin: Cell cycle organisation > mitosis and meiosis > meiotic recombination > meiotic crossover > class I interference-sensitive crossover pathway > accessory protein (SPO22/ZIP4)
Identifier: 13.3.5.5.1.5
Parent bin: Cell cycle organisation > mitosis and meiosis > meiotic recombination > meiotic crossover > class I interference-sensitive crossover pathway
